# Nucleotide excision repair - Chloroflexus aggregans
KEGG pathway cag03420
Organism: Chloroflexus aggregans (Prokaryotes > Bacteria > Chloroflexota > Chloroflexus)
Genes are placed on KEGG's reference pathway by orthology. The organism may not use every step.
Class: Genetic Information Processing > Replication and repair

Genes
* Cagg_3660: DNA ligase (NAD+) [K01972; EC 6.5.1.2]
* Cagg_3590: DNA polymerase I [K02335; EC 2.7.7.7]
* Cagg_1911: UvrD/REP helicase [K03657; EC 5.6.2.4]
* Cagg_1416: excinuclease ABC subunit B [K03702]
* Cagg_2610: excinuclease ABC subunit C [K03703]
* Cagg_3741: transcription-repair coupling factor (superfamily II helicase) [K03723; EC 5.6.2.4]
